Myo-inositol degradation into D-glucuronate in Exophiala xenobiotica

Class: Polyol metabolism. Proteins placed by automatic annotation (unreviewed entries).

Sub-pathway: D-glucuronate from myo-inositol
Step 1 of 1: inositol oxygenase (EC 1.13.99.1). Genes: PV05_10520 (A0A0D2EAY3)
  myo-inositol + O2 = D-glucuronate + H2O + H(+) [RHEA:23696]
